MapMan bin: Protein homeostasis > ubiquitin-proteasome system > 26S proteasome > 20S core particle > beta-type components > component beta type-3
Species: Zostera marina
Database: MapMan bin assignment (PLAZA 5.0)
Identifier: 19.2.5.1.2.3
Parent bin: Protein homeostasis > ubiquitin-proteasome system > 26S proteasome > 20S core particle > beta-type components

Genes assigned to this bin (1):
- Zosma04g18080
